# Amino acid metabolism > amino acid degradation > proline > proline dehydrogenase

Organism: Marchantia polymorpha
Source: MapMan bin assignment (MapMan store resource 538)

Genes assigned to this bin (1):
- mapoly0001s0130

Identifier: 4.6.3.1
Parent bin: Amino acid metabolism > amino acid degradation > proline
